A KEGG organism pathway
Organism: Typha angustifolia (narrow-leaf cattail) (Eukaryotes > Plants > Monocots > Cattail family)
Projected from a reference pathway through KEGG orthologs, so not all of it need apply to this organism.
Only part of this genome's gene assignments is listed here.

Reactions:
* Pyridoxine phosphate => Pyridoxal phosphate. Pyridoxine phosphate + Oxygen <=> Hydrogen peroxide + Pyridoxal phosphate (R00278, EC 1.4.3.5). Catalysed by pyridoxamine 5'-phosphate oxidase: 140762682; pyridoxal 5'-phosphate synthase / NAD(P)H-hydrate epimerase: 140779447.
* D-Ribose 5-phosphate + D-Glyceraldehyde 3-phosphate + L-Glutamine => Pyridoxal phosphate. D-Ribose 5-phosphate + D-Glyceraldehyde 3-phosphate + L-Glutamine <=> Pyridoxal phosphate + L-Glutamate + 3 H2O + Orthophosphate (R10089, EC 4.3.3.6). Catalysed by pyridoxal 5'-phosphate synthase pdxS subunit: 140770900; pyridoxal 5'-phosphate synthase pdxT subunit: 140770826.
* Pyridoxine <=> Pyridoxal. Pyridoxine + NADP+ <=> Pyridoxal + NADPH + H+ (R01708, EC 1.1.1.65). Catalysed by pyridoxine 4-dehydrogenase: 140766991.
* Pyridoxal => Pyridoxal phosphate. ATP + Pyridoxal <=> ADP + Pyridoxal phosphate (R00174, EC 2.7.1.35). Catalysed by pyridoxine kinase: 140778888.
* Pyridoxine <=> Pyridoxal. Pyridoxine + Oxygen <=> Pyridoxal + Hydrogen peroxide (R01711, EC 1.4.3.5). Catalysed by pyridoxamine 5'-phosphate oxidase: 140762682; pyridoxal 5'-phosphate synthase / NAD(P)H-hydrate epimerase: 140779447.
* Pyridoxine => Pyridoxine phosphate. ATP + Pyridoxine <=> ADP + Pyridoxine phosphate (R01909, EC 2.7.1.35). Catalysed by pyridoxine kinase: 140778888.
* Pyridoxamine phosphate => Pyridoxal phosphate. Pyridoxamine phosphate + H2O + Oxygen <=> Pyridoxal phosphate + Ammonia + Hydrogen peroxide (R00277, EC 1.4.3.5). Catalysed by pyridoxamine 5'-phosphate oxidase: 140762682; pyridoxal 5'-phosphate synthase / NAD(P)H-hydrate epimerase: 140779447.
* Pyridoxamine <=> Pyridoxal. Pyridoxamine + H2O + Oxygen <=> Pyridoxal + Ammonia + Hydrogen peroxide (R01710, EC 1.4.3.5). Catalysed by pyridoxamine 5'-phosphate oxidase: 140762682; pyridoxal 5'-phosphate synthase / NAD(P)H-hydrate epimerase: 140779447.
* Pyridoxamine => Pyridoxamine phosphate. ATP + Pyridoxamine <=> ADP + Pyridoxamine phosphate (R02493, EC 2.7.1.35). Catalysed by pyridoxine kinase: 140778888.

This pathway is Vitamin B6 metabolism - Typha angustifolia (narrow-leaf cattail).
KEGG pathway tang00750
Class: Metabolism > Metabolism of cofactors and vitamins

Modules complete in this genome:
* Pyridoxal phosphate biosynthesis, R5P + glyceraldehyde-3P + glutamine => pyridoxal-P (M00916)
